# Ubiquinone and other terpenoid-quinone biosynthesis - Roseobacter denitrificans
KEGG pathway rde00130
Organism: Roseobacter denitrificans (Prokaryotes > Bacteria > Alphaproteobacteria > Roseobacter)
Projected from a reference pathway through KEGG orthologs, so not all of it need apply to this organism.
Class: Metabolism > Metabolism of cofactors and vitamins

Ubiquinone biosynthesis, prokaryotes, chorismate (+ polyprenyl-PP) => ubiquinol (module M00117, partly present)
1. Chorismate <=> 4-Hydroxybenzoate. Reaction R01302. No gene is listed for this step.
2. 4-Hydroxybenzoate + all-trans-Polyprenyl diphosphate => 4-Hydroxy-3-polyprenylbenzoate. all-trans-Polyprenyl diphosphate + 4-Hydroxybenzoate <=> 4-Hydroxy-3-polyprenylbenzoate + Diphosphate (R05000, EC 2.5.1.39). Catalysed by 4-hydroxybenzoate polyprenyltransferase: ubiA (RD1_4080).
3. 4-Hydroxy-3-polyprenylbenzoate => 2-Polyprenylphenol. Reaction R04985. No gene is listed for this step.
4. 2-Polyprenylphenol => 2-Polyprenyl-6-hydroxyphenol. Reaction R08768. No gene is listed for this step.
5. 2-Polyprenyl-6-hydroxyphenol => 2-Polyprenyl-6-methoxyphenol. 2-Polyprenyl-6-hydroxyphenol + S-Adenosyl-L-methionine <=> 2-Polyprenyl-6-methoxyphenol + S-Adenosyl-L-homocysteine (R08769, EC 2.1.1.222). Catalysed by 2-polyprenyl-6-hydroxyphenyl methylase / 3-demethylubiquinone-9 3-methyltransferase: ubiG (RD1_0392), ubiG (RD1_0737).
6. 2-Polyprenyl-6-methoxyphenol => 2-Methoxy-6-all-trans-polyprenyl-1,4-benzoquinol. 2-Polyprenyl-6-methoxyphenol + Oxygen <=> 2-Methoxy-6-all-trans-polyprenyl-1,4-benzoquinol + H2O (R12658, EC 1.14.13.-). Catalysed by 2-octaprenyl-6-methoxyphenol hydroxylase: RD1_1958, ubiH (RD1_0036).
7. 2-Methoxy-6-all-trans-polyprenyl-1,4-benzoquinol => 5-Methoxy-2-methyl-3-(all-trans-polyprenyl)benzene-1,4-diol. S-Adenosyl-L-methionine + 2-Methoxy-6-all-trans-polyprenyl-1,4-benzoquinol <=> S-Adenosyl-L-homocysteine + 5-Methoxy-2-methyl-3-(all-trans-polyprenyl)benzene-1,4-diol (R09737, EC 2.1.1.201). Catalysed by demethylmenaquinone methyltransferase / 2-methoxy-6-polyprenyl-1,4-benzoquinol methylase: ubiE (RD1_0203).
8. 5-Methoxy-2-methyl-3-(all-trans-polyprenyl)benzene-1,4-diol => 3-Demethylubiquinol. Reaction R12067. No gene is listed for this step.
9. 3-Demethylubiquinol => Ubiquinol. S-Adenosyl-L-methionine + 3-Demethylubiquinol <=> S-Adenosyl-L-homocysteine + Ubiquinol (R12657, EC 2.1.1.64). Catalysed by 2-polyprenyl-6-hydroxyphenyl methylase / 3-demethylubiquinone-9 3-methyltransferase: ubiG.

Further reactions
Demethylmenaquinol => Menaquinol. Demethylmenaquinol + S-Adenosyl-L-methionine <=> Menaquinol + S-Adenosyl-L-homocysteine (R09736, EC 2.1.1.163). Catalysed by demethylmenaquinone methyltransferase / 2-methoxy-6-polyprenyl-1,4-benzoquinol methylase: ubiE.
Phylloquinone => Phylloquinol. Phylloquinone + NADH + H+ <=> Phylloquinol + NAD+ (R03816, EC 1.6.5.2). Catalysed by NAD(P)H dehydrogenase (quinone): RD1_1035.
Menaquinone => Menaquinol. Menaquinone + H+ + NADH <=> Menaquinol + NAD+ (R02964, EC 1.6.5.2). Catalysed by NAD(P)H dehydrogenase (quinone): RD1_1035.
3-(4-Hydroxyphenyl)pyruvate => Homogentisate. 3-(4-Hydroxyphenyl)pyruvate + Oxygen <=> Homogentisate + CO2 (R02521, EC 1.13.11.27). Catalysed by 4-hydroxyphenylpyruvate dioxygenase: hppD (RD1_1830).
2-Polyprenyl-6-methoxyphenol + Oxygen <=> 2-Polyprenyl-6-methoxy-1,4-benzoquinone + H2O (R08773, EC 1.14.13.-). Catalysed by 2-octaprenyl-6-methoxyphenol hydroxylase: RD1_1958, ubiH.
2-Polyprenyl-6-methoxy-1,4-benzoquinone + S-Adenosyl-L-methionine <=> 2-Polyprenyl-3-methyl-6-methoxy-1,4-benzoquinone + S-Adenosyl-L-homocysteine (R08774). Catalysed by demethylmenaquinone methyltransferase / 2-methoxy-6-polyprenyl-1,4-benzoquinol methylase: ubiE.
